Pathway: Quorum sensing - Borrelia puertoricensis
KEGG pathway bpur02024
Organism: Borrelia puertoricensis (Prokaryotes > Bacteria > Spirochaetota > Borrelia)
Derived from the reference map by orthology, which does not show that the pathway is active here.
Class: Cellular Processes > Cellular community - prokaryotes

Interactions and regulation (reference wiring, genes placed by orthology)
bpuSUM_000370 [luxS] is linked to R-THMF (relation type not given).

Genes
bpuSUM_000370: S-ribosylhomocysteine lyase [K07173; EC 4.4.1.21]
bpuSUM_000137: AMP-binding protein [K01897; EC 6.2.1.3]
bpuSUM_000595: AMP-binding protein [K01897; EC 6.2.1.3]
bpuSUM_000326: peptide ABC transporter substrate-binding protein [K15580]
bpuSUM_000327: peptide ABC transporter substrate-binding protein [K15580]
bpuSUM_000328: ABC transporter permease [K15581]
bpuSUM_000329: ABC transporter permease [K15582]
bpuSUM_000330: ABC transporter ATP-binding protein [K15583]
bpuSUM_000331: ATP-binding cassette domain-containing protein [K10823]
bpuSUM_000756: ABC transporter permease [K02033]
bpuSUM_000755: ABC transporter permease subunit [K02034]
yidC (bpuSUM_000439): membrane protein insertase YidC [K03217]
secE (bpuSUM_000387): preprotein translocase subunit SecE [K03073]
secG (bpuSUM_000055): preprotein translocase subunit SecG [K03075]
secY (bpuSUM_000500): preprotein translocase subunit SecY [K03076]
yajC (bpuSUM_000657): preprotein translocase subunit YajC [K03210]
secA (bpuSUM_000151): preprotein translocase subunit SecA [K03070; EC 7.4.2.8]
ftsY (bpuSUM_000077): signal recognition particle-docking protein FtsY [K03110]
ffh (bpuSUM_000700): signal recognition particle protein [K03106; EC 3.6.5.4]
